Organism: Streptomyces formicae. Proteins placed by automatic annotation (unreviewed entries).

Member: 5-amino-6-(D-ribitylamino)uracil--L-tyrosine 4-hydroxyphenyl transferase (EC 2.5.1.147); 7,8-didemethyl-8-hydroxy-5-deazariboflavin synthase (EC 4.3.1.32). Genes: KY5_3501c (A0A291Q9Z5)
  5-amino-6-(D-ribitylamino)uracil + L-tyrosine + S-adenosyl-L-methionine = 5-amino-5-(4-hydroxybenzyl)-6-(D-ribitylimino)-5,6-dihydrouracil + 2-iminoacetate + 5'-deoxyadenosine + L-methionine + H(+) [RHEA:55200]
  5-amino-5-(4-hydroxybenzyl)-6-(D-ribitylimino)-5,6-dihydrouracil + S-adenosyl-L-methionine = 7,8-didemethyl-8-hydroxy-5-deazariboflavin + 5'-deoxyadenosine + L-methionine + NH4(+) + H(+) [RHEA:55204]

Pathway: coenzyme F0 biosynthesis (cofactor biosynthesis) in Streptomyces formicae.
